(R)-mevalonate biosynthesis in Methanocorpusculum labreanum Z

Class: Metabolic intermediate biosynthesis. Proteins placed by automatic annotation (unreviewed entries).

Sub-pathway: (R)-mevalonate from acetyl-CoA
Step 3 of 3: hydroxymethylglutaryl-CoA reductase (NADPH) (EC 1.1.1.34). Genes: Mlab_1655 (A2SU10)
  (R)-mevalonate + 2 NADP(+) + CoA = (3S)-3-hydroxy-3-methylglutaryl-CoA + 2 NADPH + 2 H(+) [RHEA:15989]
